Amino sugar and nucleotide sugar metabolism - Sinorhizobium meliloti GR4
KEGG pathway smeg00520
Organism: Sinorhizobium meliloti GR4 (Prokaryotes > Bacteria > Alphaproteobacteria > Sinorhizobium)
Genes are placed on KEGG's reference pathway by orthology. The organism may not use every step.
Class: Metabolism > Glycan biosynthesis and metabolism

[UDP-MurNAc biosynthesis, Fru-6P => UDP-MurNAc (module M00995, complete in this genome)]
1) D-Fructose 6-phosphate => D-Glucosamine 6-phosphate. L-Glutamine + D-Fructose 6-phosphate <=> L-Glutamate + D-Glucosamine 6-phosphate (R00768, EC 2.6.1.16). Catalysed by glutamine---fructose-6-phosphate transaminase (isomerizing): C770_GR4Chr0206, C770_GR4Chr1697, C770_GR4pC0995.
2) D-Glucosamine 6-phosphate <=> alpha-D-Glucosamine 1-phosphate. alpha-D-Glucosamine 1-phosphate <=> D-Glucosamine 6-phosphate (R02060, EC 5.4.2.10). Catalysed by phosphoglucosamine mutase: C770_GR4Chr2859.
3) alpha-D-Glucosamine 1-phosphate => N-Acetyl-alpha-D-glucosamine 1-phosphate. Acetyl-CoA + alpha-D-Glucosamine 1-phosphate <=> CoA + N-Acetyl-alpha-D-glucosamine 1-phosphate (R05332, EC 2.3.1.157). Catalysed by bifunctional UDP-N-acetylglucosamine pyrophosphorylase / glucosamine-1-phosphate N-acetyltransferase: C770_GR4Chr1698.
4) N-Acetyl-alpha-D-glucosamine 1-phosphate => UDP-N-acetyl-alpha-D-glucosamine. UTP + N-Acetyl-alpha-D-glucosamine 1-phosphate <=> Diphosphate + UDP-N-acetyl-alpha-D-glucosamine (R00416, EC 2.7.7.23). Catalysed by bifunctional UDP-N-acetylglucosamine pyrophosphorylase / glucosamine-1-phosphate N-acetyltransferase: C770_GR4Chr1698.
5) UDP-N-acetyl-alpha-D-glucosamine => UDP-N-acetyl-3-(1-carboxyvinyl)-D-glucosamine. Phosphoenolpyruvate + UDP-N-acetyl-alpha-D-glucosamine <=> UDP-N-acetyl-3-(1-carboxyvinyl)-D-glucosamine + Orthophosphate (R00660, EC 2.5.1.7). Catalysed by UDP-N-acetylglucosamine 1-carboxyvinyltransferase: C770_GR4Chr0595.
6) UDP-N-acetyl-3-(1-carboxyvinyl)-D-glucosamine => UDP-N-acetylmuramate. UDP-N-acetylmuramate + NAD+ <=> UDP-N-acetyl-3-(1-carboxyvinyl)-D-glucosamine + NADH + H+ (R03191, EC 1.3.1.98). Catalysed by UDP-N-acetylmuramate dehydrogenase: C770_GR4Chr2230. Alternatively: UDP-N-acetylmuramate + NADP+ <=> UDP-N-acetyl-3-(1-carboxyvinyl)-D-glucosamine + NADPH + H+ (R03192, EC 1.3.1.98). Catalysed by UDP-N-acetylmuramate dehydrogenase: C770_GR4Chr2230.

[UDP-Glc biosynthesis, Glc => UDP-Glc (module M00549, complete in this genome)]
1) alpha-D-Glucose => alpha-D-Glucose 6-phosphate. ATP + alpha-D-Glucose <=> ADP + alpha-D-Glucose 6-phosphate (R01786, EC 2.7.1.2). Catalysed by glucokinase: C770_GR4Chr0165.
2) alpha-D-Glucose 6-phosphate <=> D-Glucose 1-phosphate. D-Glucose 1-phosphate <=> alpha-D-Glucose 6-phosphate (R00959, EC 5.4.2.2). Catalysed by phosphoglucomutase: C770_GR4Chr2974; phosphomannomutase / phosphoglucomutase: C770_GR4pD0912.
3) D-Glucose 1-phosphate <=> UDP-glucose. UTP + D-Glucose 1-phosphate <=> Diphosphate + UDP-glucose (R00289, EC 2.7.7.9). Catalysed by UTP--glucose-1-phosphate uridylyltransferase: C770_GR4Chr2934, C770_GR4pD0502.

[UDP-Xyl/L-Ara biosynthesis, UDP-Glc => UDP-Xyl => UDP-L-Ala (module M00997, complete in this genome)]
1) UDP-glucose => UDP-glucuronate. UDP-glucose + H2O + 2 NAD+ <=> UDP-glucuronate + 2 NADH + 2 H+ (R00286, EC 1.1.1.22). Catalysed by UDPglucose 6-dehydrogenase: C770_GR4Chr1090.
2) UDP-glucuronate => UDP-D-xylose. UDP-glucuronate <=> UDP-D-xylose + CO2 (R01384, EC 4.1.1.35). Catalysed by UDP-glucuronate decarboxylase: C770_GR4pD1157, C770_GR4pD1358.
3) UDP-D-xylose <=> UDP-L-arabinose. UDP-L-arabinose <=> UDP-D-xylose (R01473, EC 5.1.3.5). Catalysed by UDP-arabinose 4-epimerase: C770_GR4pD1156.

[UDP-MurNAc biosynthesis, anhMurNAc => UDP-MurNAc (module M00996, partly present)]
1) 1,6-Anhydro-N-acetyl-beta-muramate => N-Acetylmuramic acid 6-phosphate. ATP + 1,6-Anhydro-N-acetyl-beta-muramate + H2O <=> ADP + N-Acetylmuramic acid 6-phosphate (R12755, EC 2.7.1.170). Catalysed by anhydro-N-acetylmuramic acid kinase: C770_GR4Chr1790.
2) N-Acetylmuramic acid 6-phosphate => N-Acetylmuramate. Reaction R11785. No gene is listed for this step.
3) N-Acetylmuramate => N-Acetylmuramic acid alpha-1-phosphate. N-Acetylmuramate + ATP <=> N-Acetylmuramic acid alpha-1-phosphate + ADP (R11024, EC 2.7.1.221). Catalysed by N-acetylmuramate 1-kinase: C770_GR4Chr0037.
4) N-Acetylmuramic acid alpha-1-phosphate => UDP-N-acetylmuramate. N-Acetylmuramic acid alpha-1-phosphate + UTP <=> UDP-N-acetylmuramate + Diphosphate (R11025, EC 2.7.7.99). Catalysed by N-acetyl-alpha-D-muramate 1-phosphate uridylyltransferase: C770_GR4Chr0036.

[GDP-Man biosynthesis, Fru-6P => GDP-Man (module M01000, partly present)]
1) D-Fructose 6-phosphate <=> D-Mannose 6-phosphate. D-Mannose 6-phosphate <=> D-Fructose 6-phosphate (R00772, EC 5.3.1.8). Catalysed by mannose-6-phosphate isomerase: C770_GR4Chr3118.
2) D-Mannose 6-phosphate <=> D-Mannose 1-phosphate (R01818, EC 5.4.2.8). Catalysed by phosphomannomutase / phosphoglucomutase: C770_GR4pD0912.
3) D-Mannose 1-phosphate <=> GDP-mannose. Reaction R00885. No gene is listed for this step.

[Further reactions]
UDP-glucuronate <=> UDP-D-galacturonate (R01385, EC 5.1.3.6). Catalysed by UDP-glucuronate 4-epimerase: C770_GR4Chr1091.
UDP-glucose <=> UDP-alpha-D-galactose (R00291, EC 5.1.3.2). Catalysed by UDP-glucose 4-epimerase: C770_GR4Chr0552, C770_GR4pD0520.
N-Acetyl-D-glucosamine 6-phosphate => D-Glucosamine 6-phosphate. N-Acetyl-D-glucosamine 6-phosphate + H2O <=> D-Glucosamine 6-phosphate + Acetate (R02059, EC 3.5.1.25). Catalysed by N-acetylglucosamine-6-phosphate deacetylase: C770_GR4Chr0207.
N-Acetyl-D-glucosamine => N-Acetyl-alpha-D-glucosamine 1-phosphate. N-Acetyl-D-glucosamine + ATP <=> N-Acetyl-alpha-D-glucosamine 1-phosphate + ADP (R08968, EC 2.7.1.162, 2.7.1.-). Catalysed by N-acetylmuramate 1-kinase: C770_GR4Chr0037.
D-Glucosamine => D-Glucosamine 6-phosphate. ATP + D-Glucosamine <=> ADP + D-Glucosamine 6-phosphate (R01961, EC 2.7.1.8). Catalysed by glucosamine kinase: C770_GR4Chr0204.
Chitobiose => N-Acetyl-D-glucosamine. Chitobiose + H2O <=> 2 N-Acetyl-D-glucosamine (R00022, EC 3.2.1.52). Catalysed by beta-N-acetylhexosaminidase: C770_GR4Chr1544; hexosaminidase: C770_GR4pD0752.
N-Acetylmuramic acid 6-phosphate <=> N-Acetyl-D-glucosamine 6-phosphate. (R)-Lactate + N-Acetyl-D-glucosamine 6-phosphate <=> N-Acetylmuramic acid 6-phosphate + H2O (R08555, EC 4.2.1.126). Catalysed by N-acetylmuramic acid 6-phosphate etherase: C770_GR4Chr0203.
alpha-D-Glucose 6-phosphate <=> beta-D-Fructose 6-phosphate (R02740, EC 5.3.1.9). Catalysed by glucose-6-phosphate isomerase: C770_GR4Chr0493; glucose-6-phosphate isomerase, archaeal: C770_GR4Chr2655, C770_GR4pD0440.
alpha-D-Glucose 6-phosphate <=> D-Fructose 6-phosphate (R13199, EC 5.3.1.9). Catalysed by glucose-6-phosphate isomerase: C770_GR4Chr0493; glucose-6-phosphate isomerase, archaeal: C770_GR4Chr2655, C770_GR4pD0440.
D-Glucose 1-phosphate <=> ADP-glucose. ATP + D-Glucose 1-phosphate <=> Diphosphate + ADP-glucose (R00948, EC 2.7.7.27). Catalysed by glucose-1-phosphate adenylyltransferase: C770_GR4Chr2972.
D-Glucose 1-phosphate <=> CDP-glucose. CTP + D-Glucose 1-phosphate <=> Diphosphate + CDP-glucose (R00956, EC 2.7.7.33). Catalysed by glucose-1-phosphate cytidylyltransferase: C770_GR4pD0371, C770_GR4pD0933.
D-Glucose 1-phosphate => dTDP-glucose. dTTP + D-Glucose 1-phosphate <=> Diphosphate + dTDP-glucose (R02328, EC 2.7.7.24). Catalysed by glucose-1-phosphate thymidylyltransferase: C770_GR4pD0680.
UDP-glucose => UDP-6-sulfoquinovose. UDP-glucose + Sulfite <=> UDP-6-sulfoquinovose + H2O (R05775, EC 3.13.1.1). Catalysed by UDP-sulfoquinovose synthase: C770_GR4Chr2870.
1,4-beta-D-Xylan => D-Xylose. D-Xylose + 1,4-beta-D-Xylan <=> 1,4-beta-D-Xylan + H2O (R01433, EC 3.2.1.37). Catalysed by xylan 1,4-beta-xylosidase: C770_GR4Chr1971.
Arabinan => L-Arabinose. Arabinan + H2O <=> Arabinan + L-Arabinose (R01762, EC 3.2.1.55). Catalysed by alpha-L-arabinofuranosidase: C770_GR4pD0536.
D-Mannose => D-Mannose 6-phosphate. Protein N(pi)-phospho-L-histidine + D-Mannose <=> Protein histidine + D-Mannose 6-phosphate (R02630, EC 2.7.1.191). Catalysed by mannose PTS system EIIA component: C770_GR4Chr0041.
D-Fructose => D-Fructose 6-phosphate. ATP + D-Fructose <=> ADP + D-Fructose 6-phosphate (R00760, EC 2.7.1.4). Catalysed by fructokinase: C770_GR4Chr0492, C770_GR4Chr3120.

[Compounds on the reference map, across all species]
UDP-glucose; D-Glucose; UDP-N-acetyl-alpha-D-glucosamine; UDP-alpha-D-galactose; D-Fructose 6-phosphate; D-Fructose; GDP-mannose; D-Glucose 1-phosphate; N-Acetyl-D-glucosamine; D-Mannose; UDP-glucuronate; D-Xylose; UDP-D-xylose; D-Glucuronate; UDP-N-acetyl-D-galactosamine; D-Arabinose; L-Arabinose; alpha-D-Glucose; D-Mannose 6-phosphate; GDP-L-fucose; D-Glucosamine; D-Galacturonate; D-Glucosamine 6-phosphate; N-Acetyl-D-glucosamine 6-phosphate; GDP-glucose; alpha-D-Galactose 1-phosphate; Chitin; ADP-glucose; CDP-glucose; UDP-D-galacturonate; D-Mannose 1-phosphate; N-Acetyl-D-mannosamine; alpha-D-Glucose 6-phosphate; Pectin; Chitosan; dTDP-glucose; UDP-L-arabinose; GDP-D-mannuronate; alpha-D-Galactose; L-Fucose; UDP-N-acetylmuramate; N-Acetyl-D-galactosamine; UDP-N-acetyl-D-mannosamine; UDP-apiose; Chitobiose; D-Galactosamine; GDP-L-galactose; 1,4-beta-D-Xylan; Arabinan; N-Acetylmuramate; L-Fucose 1-phosphate; UDP-alpha-D-galactofuranose; alpha-D-Xylose 1-phosphate; beta-L-Arabinose 1-phosphate; 1-Phospho-alpha-D-galacturonate; N-Acetyl-D-mannosamine 6-phosphate; N-Acetyl-alpha-D-glucosamine 1-phosphate; UDP-N-acetyl-3-(1-carboxyvinyl)-D-glucosamine; D-Glucuronate 1-phosphate; D-Glucosaminide; alpha-D-Glucosamine 1-phosphate; N-Acetyl-D-galactosamine 6-phosphate; D-Galactosamine 6-phosphate; UDP-6-sulfoquinovose; GDP-L-gulose; alpha-D-Arabinopyranose 1-phosphate; N-Acetylmuramic acid 6-phosphate; GDP-D-arabinopyranose; N-Acetyl-alpha-D-galactosamine 1-phosphate; UDP-L-arabinofuranose; 1,6-Anhydro-N-acetyl-beta-muramate; N-Acetylmuramic acid alpha-1-phosphate; alpha-D-Galactosamine 1-phosphate

[Modules complete in this genome]
UDP-Glc biosynthesis, Glc => UDP-Glc (M00549)
UDP-GlcNAc biosynthesis, prokaryotes, Fru-6P => UDP-GlcNAc (M00909)
UDP-MurNAc biosynthesis, Fru-6P => UDP-MurNAc (M00995)
UDP-Xyl/L-Ara biosynthesis, UDP-Glc => UDP-Xyl => UDP-L-Ala (M00997)
UDP-GlcA/GalA biosynthesis, UDP-Glc => UDP-GlcA => UDP-GalA (M00999)

[Related pathways]
Glycolysis / Gluconeogenesis; Pentose and glucuronate interconversions; Fructose and mannose metabolism; Galactose metabolism; Ascorbate and aldarate metabolism; Starch and sucrose metabolism; Streptomycin biosynthesis; Polyketide sugar unit biosynthesis; Acarbose and validamycin biosynthesis; Lipopolysaccharide biosynthesis; Biosynthesis of various nucleotide sugars; Peptidoglycan biosynthesis
